7-cyano-7-deazaguanine biosynthesis in Amphritea opalescens

Class: Purine metabolism. Proteins placed by automatic annotation (unreviewed entries).

Member: 6-carboxytetrahydropterin synthase (EC 4.1.2.50). Genes: EH243_16270 (A0A430KME7)
  7,8-dihydroneopterin 3'-triphosphate + H2O = 6-carboxy-5,6,7,8-tetrahydropterin + triphosphate + acetaldehyde + 2 H(+) [RHEA:27966]
Member: 7-carboxy-7-deazaguanine synthase (EC 4.3.99.3). Genes: queE (EH243_01420, A0A430KWB9)
  6-carboxy-5,6,7,8-tetrahydropterin + H(+) = 7-carboxy-7-carbaguanine + NH4(+) [RHEA:27974]
Member: 7-cyano-7-deazaguanine synthase (EC 6.3.4.20). Genes: queC (EH243_10210, A0A430KQ68)
  7-carboxy-7-carbaguanine + NH4(+) + 2 ATP = 7-cyano-7-carbaguanine + 2 AMP + 2 diphosphate + 2 H(+) [RHEA:27982]
